Organism: Amborella trichopoda
Source: MapMan bin assignment (PLAZA 5.0)

Component MED4 (2):
ATR0950G002, ATR0594G066

Component MED7 (2):
ATR0580G353, ATR0564G039

Component MED9 (2):
ATR0661G108, ATR0800G060

Component MED10 (1):
ATR0620G086

Component MED21 (1):
ATR0752G175

Component MED31 (1):
ATR1098G017

MapMan bin: RNA biosynthesis > RNA polymerase II-dependent transcription > transcription co-activation > MEDIATOR complex > middle module
Identifier: 15.3.4.4.2
Parent bin: RNA biosynthesis > RNA polymerase II-dependent transcription > transcription co-activation > MEDIATOR complex
Child terms with annotated genes: RNA biosynthesis > RNA polymerase II-dependent transcription > transcription co-activation > MEDIATOR complex > middle module > component MED4 (2); RNA biosynthesis > RNA polymerase II-dependent transcription > transcription co-activation > MEDIATOR complex > middle module > component MED7 (2); RNA biosynthesis > RNA polymerase II-dependent transcription > transcription co-activation > MEDIATOR complex > middle module > component MED9 (2); RNA biosynthesis > RNA polymerase II-dependent transcription > transcription co-activation > MEDIATOR complex > middle module > component MED10 (1); RNA biosynthesis > RNA polymerase II-dependent transcription > transcription co-activation > MEDIATOR complex > middle module > component MED21 (1); RNA biosynthesis > RNA polymerase II-dependent transcription > transcription co-activation > MEDIATOR complex > middle module > component MED31 (1)
